Pathway: Amino sugar and nucleotide sugar metabolism - Halothiobacillus diazotrophicus
KEGG pathway haz00520
Organism: Halothiobacillus diazotrophicus (Prokaryotes > Bacteria > other Gammaproteobacteria > Halothiobacillus)
The steps and any description are KEGG's general ones. This genome's genes are matched to them by orthology.
Class: Metabolism > Glycan biosynthesis and metabolism

UDP-MurNAc biosynthesis, Fru-6P => UDP-MurNAc (module M00995, complete in this genome):
Step 1: D-Fructose 6-phosphate => D-Glucosamine 6-phosphate. L-Glutamine + D-Fructose 6-phosphate <=> L-Glutamate + D-Glucosamine 6-phosphate (R00768, EC 2.6.1.16). Catalysed by glutamine---fructose-6-phosphate transaminase (isomerizing): A9404_05855.
Step 2: D-Glucosamine 6-phosphate <=> alpha-D-Glucosamine 1-phosphate. alpha-D-Glucosamine 1-phosphate <=> D-Glucosamine 6-phosphate (R02060, EC 5.4.2.10). Catalysed by phosphoglucosamine mutase: A9404_07070.
Step 3: alpha-D-Glucosamine 1-phosphate => N-Acetyl-alpha-D-glucosamine 1-phosphate. Acetyl-CoA + alpha-D-Glucosamine 1-phosphate <=> CoA + N-Acetyl-alpha-D-glucosamine 1-phosphate (R05332, EC 2.3.1.157). Catalysed by bifunctional UDP-N-acetylglucosamine pyrophosphorylase / glucosamine-1-phosphate N-acetyltransferase: A9404_08650.
Step 4: N-Acetyl-alpha-D-glucosamine 1-phosphate => UDP-N-acetyl-alpha-D-glucosamine. UTP + N-Acetyl-alpha-D-glucosamine 1-phosphate <=> Diphosphate + UDP-N-acetyl-alpha-D-glucosamine (R00416, EC 2.7.7.23). Catalysed by bifunctional UDP-N-acetylglucosamine pyrophosphorylase / glucosamine-1-phosphate N-acetyltransferase: A9404_08650.
Step 5: UDP-N-acetyl-alpha-D-glucosamine => UDP-N-acetyl-3-(1-carboxyvinyl)-D-glucosamine. Phosphoenolpyruvate + UDP-N-acetyl-alpha-D-glucosamine <=> UDP-N-acetyl-3-(1-carboxyvinyl)-D-glucosamine + Orthophosphate (R00660, EC 2.5.1.7). Catalysed by UDP-N-acetylglucosamine 1-carboxyvinyltransferase: A9404_01185.
Step 6: UDP-N-acetyl-3-(1-carboxyvinyl)-D-glucosamine => UDP-N-acetylmuramate. UDP-N-acetylmuramate + NAD+ <=> UDP-N-acetyl-3-(1-carboxyvinyl)-D-glucosamine + NADH + H+ (R03191, EC 1.3.1.98). Catalysed by UDP-N-acetylmuramate dehydrogenase: A9404_02815. Alternatively: UDP-N-acetylmuramate + NADP+ <=> UDP-N-acetyl-3-(1-carboxyvinyl)-D-glucosamine + NADPH + H+ (R03192, EC 1.3.1.98). Catalysed by UDP-N-acetylmuramate dehydrogenase: A9404_02815.

UDP-MurNAc biosynthesis, anhMurNAc => UDP-MurNAc (module M00996, complete in this genome):
Step 1: 1,6-Anhydro-N-acetyl-beta-muramate => N-Acetylmuramic acid 6-phosphate. ATP + 1,6-Anhydro-N-acetyl-beta-muramate + H2O <=> ADP + N-Acetylmuramic acid 6-phosphate (R12755, EC 2.7.1.170). Catalysed by anhydro-N-acetylmuramic acid kinase: A9404_07455.
Step 2: N-Acetylmuramic acid 6-phosphate => N-Acetylmuramate. N-Acetylmuramic acid 6-phosphate + H2O <=> N-Acetylmuramate + Orthophosphate (R11785, EC 3.1.3.105). Catalysed by N-acetyl-D-muramate 6-phosphate phosphatase: A9404_04710.
Step 3: N-Acetylmuramate => N-Acetylmuramic acid alpha-1-phosphate. N-Acetylmuramate + ATP <=> N-Acetylmuramic acid alpha-1-phosphate + ADP (R11024, EC 2.7.1.221). Catalysed by N-acetylmuramate 1-kinase: A9404_10410.
Step 4: N-Acetylmuramic acid alpha-1-phosphate => UDP-N-acetylmuramate. N-Acetylmuramic acid alpha-1-phosphate + UTP <=> UDP-N-acetylmuramate + Diphosphate (R11025, EC 2.7.7.99). Catalysed by N-acetyl-alpha-D-muramate 1-phosphate uridylyltransferase: A9404_09620.

UDP-Glc biosynthesis, Glc => UDP-Glc (module M00549, complete in this genome):
Step 1: alpha-D-Glucose => alpha-D-Glucose 6-phosphate. ATP + alpha-D-Glucose <=> ADP + alpha-D-Glucose 6-phosphate (R01786, EC 2.7.1.2). Catalysed by glucokinase: A9404_05870.
Step 2: alpha-D-Glucose 6-phosphate <=> D-Glucose 1-phosphate. D-Glucose 1-phosphate <=> alpha-D-Glucose 6-phosphate (R00959, EC 5.4.2.2). Catalysed by phosphoglucomutase: A9404_06405.
Step 3: D-Glucose 1-phosphate <=> UDP-glucose. UTP + D-Glucose 1-phosphate <=> Diphosphate + UDP-glucose (R00289, EC 2.7.7.9). Catalysed by UTP--glucose-1-phosphate uridylyltransferase: A9404_01025.

GDP-D-Rha4N biosynthesis, Fru-6P => GDP-D-Rha4N (module M01006, complete in this genome):
Step 1: D-Fructose 6-phosphate <=> D-Mannose 6-phosphate. D-Mannose 6-phosphate <=> D-Fructose 6-phosphate (R00772, EC 5.3.1.8). Catalysed by mannose-1-phosphate guanylyltransferase / mannose-6-phosphate isomerase: A9404_03630.
Step 2: D-Mannose 6-phosphate <=> D-Mannose 1-phosphate (R01818, EC 5.4.2.8). Catalysed by phosphomannomutase: A9404_03675.
Step 3: D-Mannose 1-phosphate <=> GDP-mannose. GTP + D-Mannose 1-phosphate <=> Diphosphate + GDP-mannose (R00885, EC 2.7.7.13). Catalysed by mannose-1-phosphate guanylyltransferase / mannose-6-phosphate isomerase: A9404_03630.
Step 4: GDP-mannose => GDP-4-dehydro-6-deoxy-D-mannose. GDP-mannose <=> GDP-4-dehydro-6-deoxy-D-mannose + H2O (R00888, EC 4.2.1.47). Catalysed by GDPmannose 4,6-dehydratase: A9404_03645.
Step 5: GDP-4-dehydro-6-deoxy-D-mannose => GDP-4-amino-4,6-dideoxy-alpha-D-mannose. GDP-4-amino-4,6-dideoxy-alpha-D-mannose + 2-Oxoglutarate <=> GDP-4-dehydro-6-deoxy-D-mannose + L-Glutamate (R10460, EC 2.6.1.102). Catalysed by perosamine synthetase: A9404_01750, A9404_06830, A9404_10310.

UDP-GlcA/GalA biosynthesis, UDP-Glc => UDP-GlcA => UDP-GalA (module M00999, complete in this genome):
Step 1: UDP-glucose => UDP-glucuronate. UDP-glucose + H2O + 2 NAD+ <=> UDP-glucuronate + 2 NADH + 2 H+ (R00286, EC 1.1.1.22). Catalysed by UDPglucose 6-dehydrogenase: A9404_05845.
Step 2: UDP-glucuronate <=> UDP-D-galacturonate (R01385, EC 5.1.3.6). Catalysed by UDP-glucuronate 4-epimerase: A9404_02000.

Further reactions:
  UDP-glucose <=> UDP-alpha-D-galactose (R00291, EC 5.1.3.2). Catalysed by UDP-glucose 4-epimerase: A9404_09615.
  N-Acetyl-D-glucosamine => N-Acetyl-alpha-D-glucosamine 1-phosphate. N-Acetyl-D-glucosamine + ATP <=> N-Acetyl-alpha-D-glucosamine 1-phosphate + ADP (R08968, EC 2.7.1.162, 2.7.1.-). Catalysed by N-acetylmuramate 1-kinase: A9404_10410.
  Chitobiose => N-Acetyl-D-glucosamine. Chitobiose + H2O <=> 2 N-Acetyl-D-glucosamine (R00022, EC 3.2.1.52). Catalysed by beta-N-acetylhexosaminidase: A9404_03960.
  alpha-D-Glucose 6-phosphate <=> beta-D-Fructose 6-phosphate (R02740, EC 5.3.1.9). Catalysed by glucose-6-phosphate isomerase: A9404_01275.
  alpha-D-Glucose 6-phosphate <=> D-Fructose 6-phosphate (R13199, EC 5.3.1.9). Catalysed by glucose-6-phosphate isomerase: A9404_01275.
  D-Glucose 1-phosphate <=> ADP-glucose. ATP + D-Glucose 1-phosphate <=> Diphosphate + ADP-glucose (R00948, EC 2.7.7.27). Catalysed by glucose-1-phosphate adenylyltransferase: A9404_01245.
  D-Glucose 1-phosphate <=> CDP-glucose. CTP + D-Glucose 1-phosphate <=> Diphosphate + CDP-glucose (R00956, EC 2.7.7.33). Catalysed by glucose-1-phosphate cytidylyltransferase: A9404_10325.
  D-Glucose 1-phosphate => dTDP-glucose. dTTP + D-Glucose 1-phosphate <=> Diphosphate + dTDP-glucose (R02328, EC 2.7.7.24). Catalysed by glucose-1-phosphate thymidylyltransferase: A9404_03665.
  D-Mannose => D-Mannose 6-phosphate. Protein N(pi)-phospho-L-histidine + D-Mannose <=> Protein histidine + D-Mannose 6-phosphate (R02630, EC 2.7.1.191). Catalysed by mannose PTS system EIIA component: A9404_01085.
  D-Fructose => D-Fructose 6-phosphate. ATP + D-Fructose <=> ADP + D-Fructose 6-phosphate (R00760, EC 2.7.1.4). Catalysed by fructokinase: A9404_11525.

Modules complete in this genome:
  UDP-Glc biosynthesis, Glc => UDP-Glc (M00549)
  UDP-GlcNAc biosynthesis, prokaryotes, Fru-6P => UDP-GlcNAc (M00909)
  UDP-MurNAc biosynthesis, Fru-6P => UDP-MurNAc (M00995)
  UDP-GlcA/GalA biosynthesis, UDP-Glc => UDP-GlcA => UDP-GalA (M00999)
  GDP-D-Rha4N biosynthesis, Fru-6P => GDP-D-Rha4N (M01006)
  UDP-MurNAc biosynthesis, anhMurNAc => UDP-MurNAc (M00996)
  GDP-Man biosynthesis, Fru-6P => GDP-Man (M01000)
